Teichoic acid biosynthesis in Savagea serpentis

Class: Cell wall biogenesis. Proteins placed by automatic annotation (unreviewed entries).

Member: N-acetylglucosaminyldiphosphoundecaprenol N-acetyl-beta-D-mannosaminyltransferase (EC 2.4.1.187). Genes: IRY55_08525 (A0A8J7GAU5)
  UDP-N-acetyl-alpha-D-mannosamine + N-acetyl-alpha-D-glucosaminyl-di-trans,octa-cis-undecaprenyl diphosphate = N-acetyl-beta-D-mannosaminyl-(1->4)-N-acetyl-alpha-D-glucosaminyl di-trans,octa-cis-undecaprenyl diphosphate + UDP + H(+) [RHEA:16053]
